Organism: Fervidicella metallireducens AeB. Proteins placed by automatic annotation (unreviewed entries).

Member: glycerol-3-phosphate dehydrogenase [NAD(P)(+)] (EC 1.1.1.94); glycerol-3-phosphate dehydrogenase (NAD(+)) (EC 1.1.1.8). Genes: gpsA (Q428_08045, A0A017RUR3)
  sn-glycerol 3-phosphate + NAD(+) = dihydroxyacetone phosphate + NADH + H(+) [RHEA:11092]
  sn-glycerol 3-phosphate + NADP(+) = dihydroxyacetone phosphate + NADPH + H(+) [RHEA:11096]

Pathway: glycerophospholipid metabolism (membrane lipid metabolism) in Fervidicella metallireducens AeB.
